Organism: Oropetium thomaeum
Source: PlantRegMap
Method: promoter motif matches that lie in conserved elements or pass the FunTFBS conservation filter

Targets with a functional binding site (FunTFBS) (8):
Oropetium_20150105_03449, Oropetium_20150105_06046, Oropetium_20150105_06542, Oropetium_20150105_22036, Oropetium_20150105_23878, Oropetium_20150105_25088, Oropetium_20150105_25617, Oropetium_20150105_27418

Targets with a motif in a conserved element (67):
Oropetium_20150105_09879 Oropetium_20150105_01966 Oropetium_20150105_28051 Oropetium_20150105_12821 Oropetium_20150105_21192 Oropetium_20150105_03143 Oropetium_20150105_20994 Oropetium_20150105_05699 Oropetium_20150105_04093 Oropetium_20150105_13800 Oropetium_20150105_08338 Oropetium_20150105_23108 Oropetium_20150105_20135 Oropetium_20150105_05863 Oropetium_20150105_15506 Oropetium_20150105_12640 Oropetium_20150105_09285 Oropetium_20150105_01813 Oropetium_20150105_20713 Oropetium_20150105_17981 Oropetium_20150105_08033 Oropetium_20150105_00534 Oropetium_20150105_02427 Oropetium_20150105_22975 Oropetium_20150105_25084
Oropetium_20150105_26391 Oropetium_20150105_23111 Oropetium_20150105_03059 Oropetium_20150105_21431 Oropetium_20150105_05425 Oropetium_20150105_07484 Oropetium_20150105_11523 Oropetium_20150105_28160 Oropetium_20150105_27381 Oropetium_20150105_14128 Oropetium_20150105_17574 Oropetium_20150105_18522 Oropetium_20150105_06490 Oropetium_20150105_22377 Oropetium_20150105_19380 Oropetium_20150105_22160 Oropetium_20150105_11077 Oropetium_20150105_18348 Oropetium_20150105_10475 Oropetium_20150105_20236 Oropetium_20150105_24360 Oropetium_20150105_24771 Oropetium_20150105_16561 Oropetium_20150105_16692 Oropetium_20150105_10597
Oropetium_20150105_12452 Oropetium_20150105_05493 Oropetium_20150105_19931 Oropetium_20150105_11659 Oropetium_20150105_17302 Oropetium_20150105_18256 Oropetium_20150105_24187 Oropetium_20150105_14993 Oropetium_20150105_18907 Oropetium_20150105_07277 Oropetium_20150105_20883 Oropetium_20150105_06515 Oropetium_20150105_12514 Oropetium_20150105_23440 Oropetium_20150105_24188 Oropetium_20150105_24490 Oropetium_20150105_08453

Regulon: Oropetium_20150105_01822 targets
